Organism: Glycine max
Source: MapMan bin assignment (MapMan store resource 533)

Genes assigned to this bin (20):
glyma.20g241100 LOC100776795 LOC100807396 LOC100819846 LOC100814772 LOC100815245 LOC100801722 LOC100787942 LOC100813138 LOC100815565 LOC547661 LOC100795017 LOC100805795 glyma.06g290200 LOC100787659 LOC100797292 LOC100776867 LOC100789914 LOC100797070 LOC102667117

MapMan bin: Protein modification > phosphorylation > protein serine/threonine phosphatase superfamily > PPM/PP2C Mn/Mg-dependent phosphatase families > clade F phosphatase
Identifier: 18.4.25.2.6
Parent bin: Protein modification > phosphorylation > protein serine/threonine phosphatase superfamily > PPM/PP2C Mn/Mg-dependent phosphatase families
